A KEGG organism pathway
Organism: Thermobifida alba (Prokaryotes > Bacteria > Actinomycetota > Thermobifida)
The steps and any description are KEGG's general ones. This genome's genes are matched to them by orthology.
Only part of this genome's gene assignments is listed here.

Reactions:
Anthraniloyl-CoA => 2-Methylquinolin-4-ol. Anthraniloyl-CoA + 2 Malonyl-CoA <=> 2-Methylquinolin-4-ol + 3 CO2 + 3 CoA (R12049, EC 2.3.1.-). Catalysed by acyl carrier protein: FOF52_09620.

The pathway described above: Biosynthesis of various antibiotics - Thermobifida alba
KEGG pathway talx00998
Class: Metabolism > Biosynthesis of other secondary metabolites
